A KEGG organism pathway
Organism: Roseivivax sp. THAF197b (Prokaryotes > Bacteria > Alphaproteobacteria > Roseivivax)
The steps and any description are KEGG's general ones. This genome's genes are matched to them by orthology.

[Reaction sequence 1]
(1) UDP-glucose => UDP-glucuronate. UDP-glucose + H2O + 2 NAD+ <=> UDP-glucuronate + 2 NADH + 2 H+ (R00286, EC 1.1.1.22). Catalysed by UDPglucose 6-dehydrogenase: tuaD (FIV09_13045).
(2) UDP-glucuronate <=> UDP-D-galacturonate (R01385, EC 5.1.3.6). Catalysed by UDP-glucuronate 4-epimerase: rfbB (FIV09_17880).

[Further reactions]
D-Glucuronolactone <=> D-Glucarate. D-Glucuronolactone + NAD+ + 2 H2O <=> D-Glucarate + NADH + H+ (R02957, EC 1.2.1.3). Catalysed by aldehyde dehydrogenase (NAD+): aldA (FIV09_15985), ald2 (FIV09_16015).
2,5-Dioxopentanoate <=> 2-Oxoglutarate. 2,5-Dioxopentanoate + NADP+ + H2O <=> 2-Oxoglutarate + NADPH + H+ (R00264, EC 1.2.1.3). Catalysed by aldehyde dehydrogenase (NAD+): aldA, ald2.

The pathway described above: Ascorbate and aldarate metabolism - Roseivivax sp. THAF197b
KEGG pathway rot00053
Class: Metabolism > Carbohydrate metabolism

[Modules complete in this genome]
UDP-GlcA/GalA biosynthesis, UDP-Glc => UDP-GlcA => UDP-GalA (M00999)
